Malonyl-CoA biosynthesis in Melampsora larici-populina 98AG31

Class: Lipid metabolism. Proteins placed by automatic annotation (unreviewed entries).

Sub-pathway: malonyl-CoA from acetyl-CoA
Step 1 of 1: biotin carboxylase (EC 6.3.4.14); acetyl-CoA carboxylase (EC 6.4.1.2). Genes: MELLADRAFT_48710 (F4RPF1)
  N(6)-biotinyl-L-lysyl-[protein] + hydrogencarbonate + ATP = N(6)-carboxybiotinyl-L-lysyl-[protein] + ADP + phosphate + H(+) [RHEA:13501]
  hydrogencarbonate + acetyl-CoA + ATP = malonyl-CoA + ADP + phosphate + H(+) [RHEA:11308]
